LPS lipid A biosynthesis in Kribbella jejuensis

Class: Bacterial outer membrane biogenesis. Proteins placed by automatic annotation (unreviewed entries).

Member: glucosamine-1-phosphate N-acetyltransferase (EC 2.3.1.157); UDP-N-acetylglucosamine diphosphorylase (EC 2.7.7.23). Genes: glmU (FB475_1639, A0A542EQB4)
  alpha-D-glucosamine 1-phosphate + acetyl-CoA = N-acetyl-alpha-D-glucosamine 1-phosphate + CoA + H(+) [RHEA:13725]
  N-acetyl-alpha-D-glucosamine 1-phosphate + UTP + H(+) = UDP-N-acetyl-alpha-D-glucosamine + diphosphate [RHEA:13509]
